Protein lipoylation via endogenous pathway in Aquamicrobium aerolatum DSM 21857

Class: Protein modification. Proteins placed by automatic annotation (unreviewed entries).

Sub-pathway: protein N(6)-(lipoyl)lysine from octanoyl-[acyl-carrier-protein]
Step 1 of 2: lipoyl(octanoyl) transferase (EC 2.3.1.181). Genes: lipB (SAMN03080618_03160, A0A1I3RTP5)
  octanoyl-[ACP] + L-lysyl-[protein] = N(6)-octanoyl-L-lysyl-[protein] + holo-[ACP] + H(+) [RHEA:17665]
Step 2 of 2: lipoyl synthase (EC 2.8.1.8). Genes: lipA (SAMN03080618_02277, A0A1I3PBE0)
  [[Fe-S] cluster scaffold protein carrying a second [4Fe-4S](2+) cluster] + N(6)-octanoyl-L-lysyl-[protein] + 2 oxidized [2Fe-2S]-[ferredoxin] + 2 S-adenosyl-L-methionine + 4 H(+) = [[Fe-S] cluster scaffold protein] + N(6)-[(R)-dihydrolipoyl]-L-lysyl-[protein] + 4 Fe(3+) + 2 hydrogen sulfide + 2 5'-deoxyadenosine + 2 L-methionine + 2 reduced [2Fe-2S]-[ferredoxin] [RHEA:16585]
